Organism: Carpinus fangiana
Source: MapMan bin assignment (PLAZA 5.0)

Genes assigned to this bin (1):
- Cfa002654

MapMan bin: RNA biosynthesis > RNA polymerase II-dependent transcription > RNA polymerase-II phosphorylation/dephosphorylation > CTDK-I protein kinase complex > catalytic component CDKC-1/CTK1
Identifier: 15.3.2.1.1
Parent bin: RNA biosynthesis > RNA polymerase II-dependent transcription > RNA polymerase-II phosphorylation/dephosphorylation > CTDK-I protein kinase complex
